Malonyl-CoA biosynthesis in Pseudodesulfovibrio hydrargyri

Class: Lipid metabolism. Proteins placed by automatic annotation (unreviewed entries).

Sub-pathway: malonyl-CoA from acetyl-CoA
Step 1 of 1: acetyl-CoA carboxytransferase (EC 2.1.3.15). Genes: accD_1 (BerOc1_00084, A0A1J5MYP3), accD_2 (BerOc1_03404, A0A1J5N747)
  N(6)-carboxybiotinyl-L-lysyl-[protein] + acetyl-CoA = N(6)-biotinyl-L-lysyl-[protein] + malonyl-CoA [RHEA:54728]
